EMBL GEMs Clostridium akagii DSM 12554: Methionine Metabolism
Organism: Clostridium akagii DSM 12554
21 reactions and 19 genes.
The model file names no subsystems; reactions are grouped by the subsystem or pathway that their identifiers have in BiGG, VMH, KEGG or MetaCyc, so a group may be only a fragment of its pathway.

reaction | equation | compartment | EC | gene rule | PMID
Homoserine O trans acetylase | Acetyl-CoA + L-Homoserine ⇌ CoA + O Acetyl L homoserine | cytosol | 2.3.1.31 | WP_026881610.1 | -
O acetylhomoserine  thiol  lyase | Hydrogen sulfide + O Acetyl L homoserine → Acetate + H+ + L-Homocysteine | cytosol | 2.5.1.49 | WP_026881510.1 or WP_026881610.1 or WP_026882137.1 | -
Cystathionine beta synthase | L-Homocysteine + L-Serine → L-Cystathionine + H2O | cytosol | 4.2.1.22 | WP_026882690.1 | -
Cystathionine g lyase | L-Cystathionine + H2O → 2-Oxobutanoate + L-Cysteine + Ammonium | cytosol | 4.4.1.1 | WP_026882689.1 | -
O-succinylhomoserine lyase (L-cysteine) | L-Cysteine + O-Succinyl-L-homoserine → L-Cystathionine + H+ + Succinate | cytosol | 2.5.1.48 | WP_026881510.1 | -
Cystathionine b-lyase | L-Cystathionine + H2O → L-Homocysteine + Ammonium + Pyruvate | cytosol | 4.4.1.8 | WP_026882910.1 or WP_051624080.1 or WP_051624189.1 | -
Homocysteine S-methyltransferase | S-Adenosyl-L-methionine + L-Homocysteine → S-Adenosyl-L-homocysteine + H+ + L-Methionine | cytosol | 2.1.1.10 | WP_026881680.1 | -
S-adenosylhomocysteine nucleosidase | S-Adenosyl-L-homocysteine + H2O → Adenine + S-Ribosyl-L-homocysteine | cytosol | 3.2.2.9 | WP_026881290.1 | -
S-ribosylhomocysteine cleavage enzyme | S-Ribosyl-L-homocysteine → 4,5-dihydroxy-2,3-pentanedione + L-Homocysteine | cytosol | 4.4.1.21 | WP_026881191.1 | -
4,5-dihydroxy-2,3-pentanedione cyclization (spontaneous) | 4,5-dihydroxy-2,3-pentanedione → H2O + 4-hydroxy-5-methyl-3(2H)-furanone | cytosol | - | none (spontaneous) | -
Methionine synthase | 5-Methyltetrahydrofolate + L-Homocysteine → H+ + L-Methionine + 5,6,7,8-Tetrahydrofolate | cytosol | 2.1.1.13 | WP_026884792.1 | -
Methionine adenosyltransferase | ATP + H2O + L-Methionine → S-Adenosyl-L-methionine + Phosphate + Diphosphate | cytosol | 2.5.1.6 | WP_026882119.1 | -
Cytosine 5 methyltransferase | S-Adenosyl-L-methionine + Cytosine ⇌ S-Adenosyl-L-homocysteine + H+ + 5-Methylcytosine | cytosol | 2.1.1.37 | WP_051624360.1 | -
Methionine g lyase | H2O + L-Methionine → 2-Oxobutanoate + Ammonium + Methanethiol | cytosol | 4.4.1.11 | WP_026884054.1 | -
Methionine oxidation (spontaneous) | Hydrogen peroxide + L-Methionine → H2O + L-Methionine Sulfoxide | cytosol | - | none (spontaneous) | -
L-methionine-S-oxide reductase | L-Methionine Sulfoxide + Reduced thioredoxin → H2O + L-Methionine + Oxidized thioredoxin | cytosol | 1.8.4.14 | WP_026881655.1 or WP_084156292.1 or (WP_026881655.1 and WP_026883239.1) | -
Methionine oxidation 2 (spontaneous) | Hydrogen peroxide + L-Methionine → H2O + L-methionine-R-sulfoxide | cytosol | - | none (spontaneous) | -
L-methionine-R-sulfoxide reductase | L-methionine-R-sulfoxide + Reduced thioredoxin → H2O + L-Methionine + Oxidized thioredoxin | cytosol | 1.8.4.14 | WP_084156292.1 | -
METS | 5-Methyltetrahydrofolate + L-Homocysteine → L-Methionine + 5,6,7,8-Tetrahydrofolate | cytosol | 2.1.1.13 | WP_026884792.1 | -
Homoserine O-succinyltransferase | L-Homoserine + Succinyl-CoA → CoA + O-Succinyl-L-homoserine | cytosol | 2.3.1.46 | WP_026881611.1 | -
O-succinylhomoserine lyase (H2S) | Hydrogen sulfide + O-Succinyl-L-homoserine → H+ + L-Homocysteine + Succinate | cytosol | 2.5.1.48 | WP_026881610.1 | -